Roseitalea-porphyridii (paromita98/RECONSTRUCTION-OF-GENOME-SCALE-METABOLIC-MODEL): CDP-diacylglycerol biosynthesis III
Organism: Roseitalea porphyridii
34 reactions and 1 gene.

1. sn-Glycerol-3-phosphate:NAD+ 2-oxidoreductase (rxn00611_c0), EC 1.1.1.94
   H+ + NADH + Glycerone-phosphate -> NAD + Glycerol-3-phosphate  (cytosol)
   Genes: NZ_CP036532_1_3461077_3462036

2. sn-Glycerol-3-phosphate:NADP+ 2-oxidoreductase (rxn00612_c0), EC 1.1.1.94
   H+ + NADPH + Glycerone-phosphate -> NADP + Glycerol-3-phosphate  (cytosol)
   Genes: NZ_CP036532_1_3461077_3462036

3. Acyl-CoA:2-acyl-sn-glycerol-3-phosphate O-acyltransferase (rxn06141_c0), EC 2.3.1.51
   Acyl-CoA + 2-Acyl-sn-glycerol 3-phosphate -> H+ + CoA + 1,2-diacyl-sn-glycerol 3-phosphate  (cytosol)

4. CTP:phosphatidate cytidyltransferase (rxn06043_c0), EC 2.7.7.41
   CTP + 1,2-diacyl-sn-glycerol 3-phosphate <-> PPi + H+ + CDP-diacylglycerol  (cytosol)

5. 1-tetradecanoyl-sn-glycerol 3-phosphate O-acyltransferase (n-C12:0) (rxn08083_c0), EC 2.3.1.51
   H+ + Dodecanoyl-ACP + 1-dodecanoyl-sn-glycerol 3-phosphate -> ACP + 1,2-didodecanoyl-sn-glycerol 3-phosphate  (cytosol)

6. 1-tetradecanoyl-sn-glycerol 3-phosphate O-acyltransferase (n-C14:0) (rxn08084_c0), EC 2.3.1.51
   H+ + Myristoyl-ACP + 1-tetradecanoyl-sn-glycerol 3-phosphate <-> ACP + 1,2-ditetradecanoyl-sn-glycerol 3-phosphate  (cytosol)

7. CDP-diacylglycerol synthetase (n-C14:0) (rxn08307_c0), EC 2.7.7.41
   CTP + 1,2-ditetradecanoyl-sn-glycerol 3-phosphate -> PPi + H+ + CDP-1,2-ditetradecanoylglycerol  (cytosol)

8. CDP-diacylglycerol synthetase (n-C12:0) (rxn08306_c0), EC 2.7.7.41
   CTP + 1,2-didodecanoyl-sn-glycerol 3-phosphate -> PPi + H+ + CDP-1,2-didodecanoylglycerol  (cytosol)

9. 1-tetradec-7-enoyl-sn-glycerol 3-phosphate O-acyltransferase (n-C14:1) (rxn08085_c0), EC 2.3.1.51
   Tetradecenoyl-ACP + 1-tetradec-7-enoyl-sn-glycerol 3-phosphate -> ACP + 1,2-ditetradec-7-enoyl-sn-glycerol 3-phosphate  (cytosol)

10. CDP-diacylglycerol synthetase (n-C14:1) (rxn08308_c0), EC 2.7.7.41
   CTP + 1,2-ditetradec-7-enoyl-sn-glycerol 3-phosphate -> PPi + H+ + CDP-1,2-ditetradec-7-enoylglycerol  (cytosol)

11. 1-hexadecanoyl-sn-glycerol 3-phosphate O-acyltransferase (n-C16:0) (rxn08086_c0), EC 2.3.1.51
   Palmitoyl-ACP + 1-hexadecanoyl-sn-glycerol 3-phosphate -> ACP + 1,2-dihexadecanoyl-sn-glycerol 3-phosphate  (cytosol)

12. CDP-diacylglycerol synthetase (n-C16:0) (rxn08309_c0), EC 2.7.7.41
   CTP + 1,2-dihexadecanoyl-sn-glycerol 3-phosphate -> PPi + H+ + CDP-1,2-dihexadecanoylglycerol  (cytosol)

13. 1-hexadec-7-enoyl-sn-glycerol 3-phosphate O-acyltransferase (n-C16:1) (rxn08087_c0), EC 2.3.1.51
   Hexadecenoyl-ACP + 1-hexadec-9-enoyl-sn-glycerol 3-phosphate -> ACP + 1,2-dihexadec-9-enoyl-sn-glycerol 3-phosphate  (cytosol)

14. CDP-diacylglycerol synthetase (n-C16:1) (rxn08310_c0), EC 2.7.7.41
   CTP + 1,2-dihexadec-9-enoyl-sn-glycerol 3-phosphate -> PPi + H+ + CDP-1,2-dihexadec-9-enoylglycerol  (cytosol)

15. 1-octadecanoyl-sn-glycerol 3-phosphate O-acyltransferase (n-C18:0) (rxn08088_c0), EC 2.3.1.51
   H+ + Octadecanoyl-ACP + 1-octadecanoyl-sn-glycerol 3-phosphate -> ACP + 1,2-dioctadecanoyl-sn-glycerol 3-phosphate  (cytosol)

16. CDP-diacylglycerol synthetase (n-C18:0) (rxn08311_c0), EC 2.7.7.41
   CTP + 1,2-dioctadecanoyl-sn-glycerol 3-phosphate -> PPi + H+ + CDP-1,2-dioctadecanoylglycerol  (cytosol)

17. 1-octadec-7-enoyl-sn-glycerol 3-phosphate O-acyltransferase (n-C18:1) (rxn08089_c0), EC 2.3.1.51
   Octadecenoyl-ACP + 1-octadec-11-enoyl-sn-glycerol 3-phosphate -> ACP + 1,2-dioctadec-11-enoyl-sn-glycerol 3-phosphate  (cytosol)

18. CDP-diacylglycerol synthetase (n-C18:1) (rxn08312_c0), EC 2.7.7.41
   CTP + 1,2-dioctadec-11-enoyl-sn-glycerol 3-phosphate -> PPi + H+ + CDP-1,2-dioctadec-11-enoylglycerol  (cytosol)

19. palmitoyl-1-acylglycerol-3-phosphate O-acyltransferase (rxn10211_c0), EC 2.3.1.51
   Palmitoyl-CoA + 1-hexadecanoyl-sn-glycerol 3-phosphate -> CoA + 1,2-dihexadecanoyl-sn-glycerol 3-phosphate  (cytosol)

20. myristoyl-1-acylglycerol-3-phosphate O-acyltransferase (rxn10212_c0), EC 2.3.1.51
   H+ + Myristoyl-CoA + 1-tetradecanoyl-sn-glycerol 3-phosphate -> CoA + 1,2-ditetradecanoyl-sn-glycerol 3-phosphate  (cytosol)

21. stearoyl-1-acylglycerol-3-phosphate O-acyltransferase (rxn10213_c0), EC 2.3.1.51
   H+ + strcoa + 1-octadecanoyl-sn-glycerol 3-phosphate -> CoA + 1,2-dioctadecanoyl-sn-glycerol 3-phosphate  (cytosol)

22. isoheptadecanoyl-1-acylglycerol-3-phosphate O-acyltransferase (rxn10214_c0), EC 2.3.1.51
   fa11coa + 1-isoheptadecanoyl-sn-glycerol 3-phosphate -> H+ + CoA + 1,2-diisoheptadecanoyl-sn-glycerol 3-phosphate  (cytosol)

23. isoheptadecanoyl-phosphatidate cytidylyltransferase (rxn10220_c0), EC 2.7.7.41
   CTP + 1,2-diisoheptadecanoyl-sn-glycerol 3-phosphate <-> PPi + H+ + CDP-1,2-diisoheptadecanoylglycerol  (cytosol)

24. anteisoheptadecanoyl-1-acylglycerol-3-phosphate O-acyltransferase (rxn10215_c0), EC 2.3.1.51
   fa12coa + 1-anteisoheptadecanoyl-sn-glycerol 3-phosphate -> H+ + CoA + 1,2-dianteisoheptadecanoyl-sn-glycerol 3-phosphate  (cytosol)

25. anteisoheptadecanoyl-phosphatidate cytidylyltransferase (rxn10221_c0), EC 2.7.7.41
   CTP + 1,2-dianteisoheptadecanoyl-sn-glycerol 3-phosphate <-> PPi + H+ + CDP-1,2-dianteisoheptadecanoylglycerol  (cytosol)

26. isotetradecanoyl-1-acylglycerol-3-phosphate O-acyltransferase (rxn10216_c0), EC 2.3.1.51
   fa1coa + 1-isotetradecanoyl-sn-glycerol 3-phosphate -> H+ + CoA + 1,2-diisotetradecanoyl-sn-glycerol 3-phosphate  (cytosol)

27. isotetradecanoyl-phosphatidate cytidylyltransferase (rxn10222_c0), EC 2.7.7.41
   CTP + 1,2-diisotetradecanoyl-sn-glycerol 3-phosphate <-> PPi + H+ + CDP-1,2-diisotetradecanoylglycerol  (cytosol)

28. isopentadecanoyl-1-acylglycerol-3-phosphate O-acyltransferase (rxn10217_c0), EC 2.3.1.51
   fa3coa + 1-isopentadecanoyl-sn-glycerol 3-phosphate -> H+ + CoA + 1,2-diisopentadecanoyl-sn-glycerol 3-phosphate  (cytosol)

29. isopentadecanoyl-phosphatidate cytidylyltransferase (rxn10223_c0), EC 2.7.7.41
   CTP + 1,2-diisopentadecanoyl-sn-glycerol 3-phosphate <-> PPi + H+ + CDP-1,2-diisopentadecanoylglycerol  (cytosol)

30. anteisopentadecanoyl-1-acylglycerol-3-phosphate O-acyltransferase (rxn10218_c0), EC 2.3.1.51
   fa4coa + 1-anteisopentadecanoyl-sn-glycerol 3-phosphate -> H+ + CoA + 1,2-dianteisopentadecanoyl-sn-glycerol 3-phosphate  (cytosol)

31. anteisopentadecanoyl-phosphatidate cytidylyltransferase (rxn10224_c0), EC 2.7.7.41
   CTP + 1,2-dianteisopentadecanoyl-sn-glycerol 3-phosphate <-> PPi + H+ + CDP-1,2-dianteisopentadecanoylglycerol  (cytosol)

32. isohexadecanoyl-1-acylglycerol-3-phosphate O-acyltransferase (rxn10219_c0), EC 2.3.1.51
   fa6coa + 1-isohexadecanoyl-sn-glycerol 3-phosphate -> H+ + CoA + 1,2-diisohexadecanoyl-sn-glycerol 3-phosphate  (cytosol)

33. isohexadecanoyl-phosphatidate cytidylyltransferase (rxn10225_c0), EC 2.7.7.41
   CTP + 1,2-diisohexadecanoyl-sn-glycerol 3-phosphate <-> PPi + H+ + CDP-1,2-diisohexadecanoylglycerol  (cytosol)

34. CDP-2-O-(3'-hydroxy)geranyl-3-O-geranyl-sn-glycerol synthase (rxn10457_c0), EC 2.7.7.41
   CTP + 2-O-(3’-hydroxy)geranyl-3-O-geranyl-sn-glycerol -> PPi + CDP-2-O-(3’-hydroxy)geranyl-3-O-geranyl-sn-glycerol  (cytosol)